# Protein export - Caldimonas aquatica
KEGG pathway saqa03060
Organism: Caldimonas aquatica (Prokaryotes > Bacteria > Betaproteobacteria > Caldimonas)
The steps and any description are KEGG's general ones. This genome's genes are matched to them by orthology.
Class: Genetic Information Processing > Folding, sorting and degradation

The protein export is the active transport of proteins from the cytoplasm to the exterior of the cell, or to the periplasmic compartment in Gram-negative bacteria. The sec dependent pathway is the general protein export system that transports newly synthesized proteins into or across the cell membrane. The translocation channel is formed from a conserved trimeric membrane protein complex, called the Sec61/SecY complex. The twin-arginine translocation (Tat) pathway is another protein transport system that transports folded proteins in bacteria, archaea, and chloroplasts. Many Tat systems comprise three functionally different membrane proteins, TatA, TatB, and TatC, but TatA and TatE seem to have overlapping functions, with TatA having by far the more important role.

Genes:
  secY (OMP39_13425): preprotein translocase subunit SecY [K03076]
  secE (OMP39_13660): preprotein translocase subunit SecE [K03073]
  secG (OMP39_09855): preprotein translocase subunit SecG [K03075]
  secD (OMP39_01605): protein translocase subunit SecD [K03072]
  secF (OMP39_01610): protein translocase subunit SecF [K03074]
  yajC (OMP39_01600): preprotein translocase subunit YajC [K03210]
  yidC (OMP39_15335): membrane protein insertase YidC [K03217]
  secA (OMP39_02220): preprotein translocase subunit SecA [K03070; EC 7.4.2.8]
  secB (OMP39_02985): protein-export chaperone SecB [K03071]
  ffh (OMP39_12295): signal recognition particle protein [K03106; EC 3.6.5.4]
  ffs (OMP39_08875): signal recognition particle sRNA small type [K01983]
  ftsY (OMP39_12305): signal recognition particle-docking protein FtsY [K03110]
  tatA (OMP39_02145): Sec-independent protein translocase subunit TatA [K03116]
  tatB (OMP39_02150): Sec-independent protein translocase protein TatB [K03117]
  tatC (OMP39_02155): twin-arginine translocase subunit TatC [K03118]
  lepB (OMP39_02770): signal peptidase I [K03100; EC 3.4.21.89]
  lspA (OMP39_11005): signal peptidase II [K03101; EC 3.4.23.36]
